Photosynthesis > photophosphorylation > cytochrome b6/f complex > apocytochrome f component PetA
Oropetium thomaeum, MapMan bin assignment (PLAZA 5.0)

Identifier: 1.1.2.1
Parent bin: Photosynthesis > photophosphorylation > cytochrome b6/f complex

Genes assigned to this bin (1):
- Ot_Un168_gn40570
